A KEGG organism pathway
Organism: Paraburkholderia caribensis (Prokaryotes > Bacteria > Betaproteobacteria > Paraburkholderia)
Projected from a reference pathway through KEGG orthologs, so not all of it need apply to this organism.

[Reaction sequence 1]
(1) L-Aspartate => Iminoaspartate. L-Aspartate + Oxygen <=> Iminoaspartate + Hydrogen peroxide (R00481, EC 1.4.3.16). Catalysed by L-aspartate oxidase: K788_0005875. Alternatively: L-Aspartate + NAD+ <=> Iminoaspartate + NADH + H+ (R07410, EC 1.4.1.21). Catalysed by aspartate dehydrogenase: K788_0000827. Alternatively: L-Aspartate + NADP+ <=> Iminoaspartate + NADPH + H+ (R07407, EC 1.4.1.21). Catalysed by aspartate dehydrogenase: K788_0000827.
(2) Iminoaspartate => Quinolinate. Quinolinate + 2 H2O + Orthophosphate <=> Iminoaspartate + Glycerone phosphate (R04292, EC 2.5.1.72). Catalysed by quinolinate synthase: K788_0005877.
(3) Quinolinate => Nicotinate D-ribonucleotide. Nicotinate D-ribonucleotide + Diphosphate + CO2 <=> Quinolinate + 5-Phospho-alpha-D-ribose 1-diphosphate (R03348, EC 2.4.2.19). Catalysed by nicotinate-nucleotide pyrophosphorylase (carboxylating): K788_0005876.
(4) Nicotinate D-ribonucleotide <=> Deamino-NAD+. ATP + Nicotinate D-ribonucleotide <=> Diphosphate + Deamino-NAD+ (R03005, EC 2.7.7.18). Catalysed by nicotinate-nucleotide adenylyltransferase: K788_0006650.
(5) Deamino-NAD+ => NAD+. ATP + Deamino-NAD+ + Ammonia <=> AMP + Diphosphate + NAD+ (R00189, EC 6.3.1.5). Catalysed by NAD+ synthase: K788_0008324. Alternatively: ATP + Deamino-NAD+ + L-Glutamine + H2O <=> AMP + Diphosphate + NAD+ + L-Glutamate (R00257, EC 6.3.5.1). Catalysed by NAD+ synthase (glutamine-hydrolysing): K788_0006547.

[Reaction sequence 2]
(1) Nicotinate => 6-Hydroxynicotinate. Nicotinate + H2O + 2 Ferricytochrome <=> 6-Hydroxynicotinate + 2 Ferrocytochrome + 2 H+ (R09473, EC 1.17.2.1). Catalysed by nicotinate dehydrogenase subunit A: K788_0007377, K788_0005021; nicotinate dehydrogenase subunit B: K788_0007376, K788_0005022, K788_0007383.
(2) 6-Hydroxynicotinate => 2,5-Dihydroxypyridine. 6-Hydroxynicotinate + NADH + Oxygen + H+ <=> 2,5-Dihydroxypyridine + NAD+ + CO2 + H2O (R08764, EC 1.14.13.114). Catalysed by 6-hydroxynicotinate 3-monooxygenase: K788_0007378.
(3) 2,5-Dihydroxypyridine => N-Formylmaleamic acid. 2,5-Dihydroxypyridine + Oxygen <=> N-Formylmaleamic acid (R09125, EC 1.13.11.9). Catalysed by 2,5-dihydroxypyridine 5,6-dioxygenase: K788_0007381.
(4) N-Formylmaleamic acid => Maleamate. N-Formylmaleamic acid + H2O <=> Maleamate + Formate (R09126, EC 3.5.1.106). Catalysed by N-formylmaleamate deformylase: K788_0007380.
(5) Maleamate => Maleic acid. Maleic acid + Ammonia <=> Maleamate + H2O (R03540, EC 3.5.1.107). Catalysed by maleamate amidohydrolase: K788_0007382.
(6) Maleic acid <=> Fumarate (R01087, EC 5.2.1.1). Catalysed by maleate isomerase: K788_0007379.

[Further reactions]
  Succinate semialdehyde => Succinate. Succinate semialdehyde + NAD+ + H2O <=> Succinate + NADH + H+ (R00713, EC 1.2.1.16). Catalysed by succinate-semialdehyde dehydrogenase / glutarate-semialdehyde dehydrogenase: K788_0005429, K788_0000004, K788_0001834, K788_0000881, K788_0006276, K788_0008633, K788_0000543, K788_0001860.
  Succinate semialdehyde => Succinate. Succinate semialdehyde + NADP+ + H2O <=> Succinate + NADPH + H+ (R00714, EC 1.2.1.16, 1.2.1.79). Catalysed by succinate-semialdehyde dehydrogenase / glutarate-semialdehyde dehydrogenase: K788_0005429, K788_0000004, K788_0001834, K788_0000881, K788_0006276, K788_0008633, K788_0000543, K788_0001860.
  Nicotinate D-ribonucleotide <=> Nicotinate. Nicotinate D-ribonucleotide + Diphosphate + ADP + Orthophosphate <=> Nicotinate + 5-Phospho-alpha-D-ribose 1-diphosphate + ATP + H2O + H+ (R01724, EC 6.3.4.21). Catalysed by nicotinate phosphoribosyltransferase: K788_0005522.
  Nicotinate D-ribonucleotide => Nicotinate D-ribonucleoside. Nicotinate D-ribonucleotide + H2O <=> Nicotinate D-ribonucleoside + Orthophosphate (R03346, EC 3.1.3.5). Catalysed by 5'-nucleotidase: K788_0008404; 5'/3'-nucleotidase: K788_0007957, K788_0006249.
  Deamino-NAD+ => Nicotinate D-ribonucleotide. Deamino-NAD+ + H2O <=> AMP + Nicotinate D-ribonucleotide (R03004, EC 3.6.1.22). Catalysed by NAD+ diphosphatase: K788_0005501.
  Nicotinamide => Nicotinate. Nicotinamide + H2O <=> Nicotinate + Ammonia (R01268, EC 3.5.1.19). Catalysed by nicotinamidase/pyrazinamidase: K788_00022555.
  NAD+ => Nicotinamide D-ribonucleotide. NAD+ + H2O <=> AMP + Nicotinamide D-ribonucleotide (R00103, EC 3.6.1.22). Catalysed by NAD+ diphosphatase: K788_0005501.
  Nicotinamide D-ribonucleotide <=> NAD+. ATP + Nicotinamide D-ribonucleotide <=> Diphosphate + NAD+ (R00137, EC 2.7.7.18). Catalysed by nicotinate-nucleotide adenylyltransferase: K788_0006650.
  NAD+ => NADP+. ATP + NAD+ <=> ADP + NADP+ (R00104, EC 2.7.1.23). Catalysed by NAD+ kinase: K788_0004855.
  NAD+ <=> NADP+. NADPH + NAD+ + H+ <=> NADP+ + NADH + H+ (R13176, EC 7.1.1.1). Catalysed by proton-translocating NAD(P)+ transhydrogenase subunit alpha: K788_0004812, K788_0004813; proton-translocating NAD(P)+ transhydrogenase subunit beta: K788_0004814.
  Nicotinamide D-ribonucleotide => Nicotinate D-ribonucleotide. Nicotinamide D-ribonucleotide + H2O <=> Nicotinate D-ribonucleotide + Ammonia (R02322, EC 3.5.1.42). Catalysed by nicotinamide-nucleotide amidase: K788_0006885, K788_0004715.
  Nicotinamide D-ribonucleotide => Nicotinamide-beta-riboside. Nicotinamide D-ribonucleotide + H2O <=> Nicotinamide-beta-riboside + Orthophosphate (R02323, EC 3.1.3.5). Catalysed by 5'-nucleotidase: K788_0008404; 5'/3'-nucleotidase: K788_0007957, K788_0006249.

Name of this pathway: Nicotinate and nicotinamide metabolism - Paraburkholderia caribensis
KEGG pathway bcai00760
Class: Metabolism > Metabolism of cofactors and vitamins

[Modules complete in this genome]
  NAD biosynthesis, aspartate => quinolinate => NAD (M00115)
  Nicotinate degradation, nicotinate => fumarate (M00622)
